# Cell cycle organisation > cytokinesis > phragmoplast microtubule organization > microtubule-based motor protein (Kinesin-10)

Organism: Coffea canephora
Source: MapMan bin assignment (PLAZA 5.0)

Genes assigned to this bin (1):
- Cc03_g05770

Identifier: 13.4.3.4
Parent bin: Cell cycle organisation > cytokinesis > phragmoplast microtubule organization
